Lactiplantibacillus plantarum LLY-606

Carbohydrate-active enzymes of this genome, by CAZy family (locus or protein name [GenBank protein]).
Taxonomy ID: 1590
Lineage: cellular organisms; Bacteria; Bacillati; Bacillota; Bacilli; Lactobacillales; Lactobacillaceae; Lactiplantibacillus
Glycoside Hydrolases (GH) in 55 proteins; GlycosylTransferases (GT) in 43 proteins; Carbohydrate Esterases (CE) in 1 proteins; Auxiliary Activitys (AA) in 1 proteins; Carbohydrate-Binding Modules (CBM) in 13 proteins

GH1
  LLY606_11930 [QDJ20807.1]
  LLY606_12870 [QDJ20985.1]
  LLY606_14995 [QDJ21383.1]
  LLY606_05825 [QDJ19670.1]
  LLY606_14930 [QDJ21370.1]
  LLY606_01915 [QDJ18964.1]
  LLY606_14990 [QDJ21382.1]
  LLY606_15505 [QDJ21542.1]
  LLY606_13340 [QDJ21071.1]
  LLY606_11935 [QDJ20808.1]
GH2
  LLY606_14760 [QDJ21338.1]
GH8
  LLY606_15690 [QDJ21590.1]
GH13
  LLY606_00825 [QDJ18760.1]
  LLY606_00780 [QDJ18751.1]
  LLY606_13700 [QDJ21141.1]
  LLY606_10020 [QDJ20452.1]
  LLY606_00845 [QDJ18764.1]
  LLY606_01140 (TreC) [QDJ18820.1]
  LLY606_00755 [QDJ18746.1]
GH25
  LLY606_07270 [QDJ19947.1]
  LLY606_13210 [QDJ21049.1]
  LLY606_04765 [QDJ19486.1]
  LLY606_12085 [QDJ20833.1]
GH25+CBM50
  LLY606_08530 [QDJ20189.1]
  LLY606_10320 [QDJ21521.1]
GH31
  LLY606_15025 [QDJ21389.1]
GH32
  LLY606_00815 [QDJ18758.1]
GH36
  LLY606_14770 [QDJ21340.1]
GH38
  LLY606_13780 [QDJ21156.1]
  LLY606_14915 (fragment) [QDJ21537.1]
GH42
  LLY606_14695 [QDJ21326.1]
GH65
  LLY606_15010 [QDJ21386.1]
  LLY606_07105 [QDJ19918.1]
  LLY606_00790 [QDJ18753.1]
  LLY606_00130 [QDJ18632.1]
GH73
  LLY606_13430 (fragment) [QDJ21087.1]
  LLY606_04680 [QDJ19469.1]
  LLY606_11385 [QDJ20699.1]
  LLY606_13425 (fragment) [QDJ21086.1]
GH78
  LLY606_14715 [QDJ21330.1]
  LLY606_14705 [QDJ21328.1]
GH85+CBM32
  LLY606_00795 [QDJ18754.1]
GH126
  LLY606_03010 [QDJ21494.1]
GH140
  LLY606_15775 [QDJ21581.1]
GH170
  LLY606_14985 [QDJ21381.1]
  LLY606_11890 [QDJ20799.1]
  LLY606_01070 [QDJ18806.1]
  LLY606_14890 [QDJ21363.1]
GHnc
  LLY606_08560 [QDJ20195.1]
  LLY606_10345 [QDJ20511.1]
GT2
  LLY606_08860 [QDJ20253.1]
  LLY606_11665 [QDJ20754.1]
  LLY606_06250 [QDJ19752.1]
  LLY606_11955 [QDJ20812.1]
  LLY606_09040 [QDJ20289.1]
  LLY606_03025 [QDJ19165.1]
  LLY606_04955 [QDJ19523.1]
  LLY606_05025 [QDJ19537.1]
  LLY606_15685 [QDJ21589.1]
  LLY606_01785 [QDJ18941.1]
  LLY606_04865 [QDJ19505.1]
  LLY606_04980 [QDJ19528.1]
  LLY606_07530 [QDJ19996.1]
  LLY606_04970 [QDJ19526.1]
  LLY606_04850 [QDJ19502.1]
  LLY606_05975 [QDJ19697.1]
  LLY606_07255 (fragment) [QDJ19945.1]
  LLY606_08485 [QDJ20181.1]
  LLY606_05030 [QDJ19538.1]
GT4
  LLY606_05480 [QDJ19611.1]
  LLY606_12215 [QDJ20858.1]
  LLY606_05285 [QDJ19588.1]
  LLY606_10820 [QDJ20595.1]
  LLY606_05450 [QDJ19605.1]
  LLY606_05280 [QDJ19587.1]
  LLY606_05485 [QDJ19612.1]
  LLY606_08870 [QDJ20255.1]
  LLY606_08875 [QDJ20256.1]
  LLY606_12210 [QDJ20857.1]
  LLY606_11435 [QDJ20708.1]
  LLY606_04890 [QDJ19510.1]
GT5
  LLY606_00105 [QDJ18628.1]
GT26
  LLY606_02440 [QDJ19056.1]
GT28
  LLY606_09285 (MurG) [QDJ20334.1]
GT35
  LLY606_00110 [QDJ18629.1]
GT51
  LLY606_05870 [QDJ19678.1]
  LLY606_07205 [QDJ19936.1]
GT101
  LLY606_04960 [QDJ19524.1]
GT111
  LLY606_05065 [QDJ19545.1]
GT119
  LLY606_09030 [QDJ20287.1]
  LLY606_10130 [QDJ20472.1]
  LLY606_08510 [QDJ20186.1]
GT125
  LLY606_05050 [QDJ19542.1]
CE9
  LLY606_02430 (NagA) [QDJ19054.1]
AA10
  LLY606_06975 [QDJ19892.1]
CBM34+GH13
  LLY606_11845 [QDJ20790.1]
CBM48+GH13
  LLY606_00090 [QDJ18625.1]
CBM50
  LLY606_07760 [QDJ20041.1]
  LLY606_12225 [QDJ20859.1]
  LLY606_01310 [QDJ18851.1]
  LLY606_14480 [QDJ21285.1]
CBM50+CBM50
  LLY606_09135 [QDJ20305.1]
CBM50+GHnc
  LLY606_01305 [QDJ18850.1]
  LLY606_12885 [QDJ20988.1]
  LLY606_12890 [QDJ20989.1]